Pentose and glucuronate interconversion in Paenibacillus cellulosilyticus

Class: Carbohydrate metabolism. Proteins placed by automatic annotation (unreviewed entries).

Member: glucuronate isomerase (EC 5.3.1.12). Genes: uxaC (DFQ01_101249, A0A2V2Z2N0)
  D-glucuronate = D-fructuronate [RHEA:13049]
  aldehydo-D-galacturonate = keto-D-tagaturonate [RHEA:27702]
Member: mannonate dehydratase (EC 4.2.1.8). Genes: uxuA (DFQ01_1489, A0A2V2YCZ7), DFQ01_11553 (A0A2V2YQM0)
  D-mannonate = 2-dehydro-3-deoxy-D-gluconate + H2O [RHEA:20097]
